L-arginine biosynthesis in Marinobacter lipolyticus SM19

Class: Amino-acid biosynthesis. Proteins placed by automatic annotation (unreviewed entries).

Sub-pathway: N(2)-acetyl-L-ornithine from L-glutamate
Step 1 of 4: amino-acid N-acetyltransferase (EC 2.3.1.1). Genes: argA (MARLIPOL_05455, R8B4C3)
  L-glutamate + acetyl-CoA = N-acetyl-L-glutamate + CoA + H(+) [RHEA:24292]
Step 1 of 4: amino-acid N-acetyltransferase (EC 2.3.1.1); glutamate N-acetyltransferase (EC 2.3.1.35). Genes: argJ (MARLIPOL_14200, R8AYB3)
  L-glutamate + acetyl-CoA = N-acetyl-L-glutamate + CoA + H(+) [RHEA:24292]
  N(2)-acetyl-L-ornithine + L-glutamate = N-acetyl-L-glutamate + L-ornithine [RHEA:15349]
Step 2 of 4: acetylglutamate kinase (EC 2.7.2.8). Genes: argB (MARLIPOL_05470, R8B4D6)
  N-acetyl-L-glutamate + ATP = N-acetyl-L-glutamyl 5-phosphate + ADP [RHEA:14629]
Step 3 of 4: N-acetyl-gamma-glutamyl-phosphate reductase (EC 1.2.1.38). Genes: argC (MARLIPOL_15702, R8AXQ9)
  N-acetyl-L-glutamate 5-semialdehyde + phosphate + NADP(+) = N-acetyl-L-glutamyl 5-phosphate + NADPH + H(+) [RHEA:21588]
Step 4 of 4: acetylornithine transaminase (EC 2.6.1.11). Genes: argD (MARLIPOL_04230, R8B3P4)
  N(2)-acetyl-L-ornithine + 2-oxoglutarate = N-acetyl-L-glutamate 5-semialdehyde + L-glutamate [RHEA:18049]

Sub-pathway: carbamoyl phosphate from bicarbonate
Step 1 of 1: carbamoyl-phosphate synthase (glutamine-hydrolyzing) (EC 6.3.5.5). Genes: carA (MARLIPOL_04430, R8B3R4)
  hydrogencarbonate + L-glutamine + 2 ATP + H2O = carbamoyl phosphate + L-glutamate + 2 ADP + phosphate + 2 H(+) [RHEA:18633]
  L-glutamine + H2O = L-glutamate + NH4(+) [RHEA:15889]
Step 1 of 1: carbamoyl-phosphate synthase (glutamine-hydrolyzing) (EC 6.3.5.5); carbamoyl-phosphate synthase (ammonia) (EC 6.3.4.16). Genes: carB (MARLIPOL_04425, R8B401)
  hydrogencarbonate + L-glutamine + 2 ATP + H2O = carbamoyl phosphate + L-glutamate + 2 ADP + phosphate + 2 H(+) [RHEA:18633]
  hydrogencarbonate + NH4(+) + 2 ATP = carbamoyl phosphate + 2 ADP + phosphate + 2 H(+) [RHEA:18029]

Sub-pathway: L-arginine from L-ornithine and carbamoyl phosphate
Step 2 of 3: argininosuccinate synthase (EC 6.3.4.5). Genes: argG (MARLIPOL_01075, R8B5I2)
  L-citrulline + L-aspartate + ATP = 2-(N(omega)-L-arginino)succinate + AMP + diphosphate + H(+) [RHEA:10932]
Step 3 of 3: argininosuccinate lyase (EC 4.3.2.1). Genes: argH (MARLIPOL_15157, R8AXU8)
  2-(N(omega)-L-arginino)succinate = fumarate + L-arginine [RHEA:24020]
